Pathway: Biosynthesis of unsaturated fatty acids - Empedobacter stercoris
KEGG pathway este01040
Organism: Empedobacter stercoris (Prokaryotes > Bacteria > Bacteroidota > Empedobacter)
Derived from the reference map by orthology, which does not show that the pathway is active here.
Class: Metabolism > Lipid metabolism

Reactions
Palmitoyl-CoA => Hexadecanoic acid. Palmitoyl-CoA + H2O <=> CoA + Hexadecanoic acid (R01274, EC 3.1.2.20). Catalysed by acyl-CoA thioesterase II: HNV03_06250.
Octadecanoyl-[acyl-carrier protein] => Oleoyl-[acyl-carrier protein]. Octadecanoyl-[acyl-carrier protein] + 2 Reduced ferredoxin + Oxygen + 2 H+ <=> Oleoyl-[acyl-carrier protein] + 2 Oxidized ferredoxin + 2 H2O (R03370, EC 1.14.19.2). Catalysed by acyl-[acyl-carrier protein] desaturase: HNV03_03220.
Stearoyl-CoA => Oleoyl-CoA. Stearoyl-CoA + 2 Ferrocytochrome b5 + Oxygen + 2 H+ <=> Oleoyl-CoA + 2 Ferricytochrome b5 + 2 H2O (R02222, EC 1.14.19.1). Catalysed by stearoyl-CoA desaturase (Delta-9 desaturase): HNV03_06005.
Palmitoyl-CoA => Palmitoleoyl-CoA. Palmitoyl-CoA + 2 Ferrocytochrome b5 + Oxygen + 2 H+ <=> Palmitoleoyl-CoA + 2 Ferricytochrome b5 + 2 H2O (R12173, EC 1.14.19.1). Catalysed by stearoyl-CoA desaturase (Delta-9 desaturase): HNV03_06005.
